Pyruvate fermentation in Microbacterium hominis

Class: Fermentation. Proteins placed by automatic annotation (unreviewed entries).

Sub-pathway: formate from pyruvate
Step 1 of 1: formate C-acetyltransferase (EC 2.3.1.54). Genes: RM52_06400 (A0A0B4CVK2), pflB (HQM25_11255, A0A7D4QD59)
  formate + acetyl-CoA = pyruvate + CoA [RHEA:11844]
